MapMan bin: Protein modification > targeting peptide maturation > endomembrane system > site-2 protease (S2P)
Species: Brassica napus
Database: MapMan bin assignment (PLAZA 5.0)
Identifier: 18.11.1.3
Parent bin: Protein modification > targeting peptide maturation > endomembrane system

Genes assigned to this bin (2):
- A01p12010
- C01p14260
